Organism: Callithrix jacchus

Receptors in cell-cell communication lists:
1. IL20RA: listed by ConnectomeDB2025; inferred from the human pair; PMID 11163236, 11564763, 12351624
2. IL20RB: listed by ConnectomeDB2025; inferred from the human pair; PMID 11163236, 11564763, 12351624, 14580208
3. IL22RA1: listed by ConnectomeDB2025; inferred from the human pair; PMID 11564763, 12351624

Ligand: IL20